L-valine biosynthesis in Pseudohongiella acticola

Class: Amino-acid biosynthesis. Proteins placed by automatic annotation (unreviewed entries).

Sub-pathway: L-valine from pyruvate
Step 1 of 4: acetolactate synthase (EC 2.2.1.6). Genes: PHACT_14205 (A0A1E8CEW5), PHACT_14210 (A0A1E8CF99)
  2 pyruvate + H(+) = (2S)-2-acetolactate + CO2 [RHEA:25249]
Step 2 of 4: ketol-acid reductoisomerase (NADP(+)) (EC 1.1.1.86); ketol-acid reductoisomerase [NAD(P)(+)] (EC 1.1.1.383). Genes: ilvC (PHACT_14200, A0A1E8CEZ7)
  (2R)-2,3-dihydroxy-3-methylbutanoate + NADP(+) = (2S)-2-acetolactate + NADPH + H(+) [RHEA:22068]
  (2R,3R)-2,3-dihydroxy-3-methylpentanoate + NADP(+) = (S)-2-ethyl-2-hydroxy-3-oxobutanoate + NADPH + H(+) [RHEA:13493]
Step 3 of 4: dihydroxy-acid dehydratase (EC 4.2.1.9). Genes: ilvD (PHACT_02170, A0A1E8CIA0)
  (2R)-2,3-dihydroxy-3-methylbutanoate = 3-methyl-2-oxobutanoate + H2O [RHEA:24809]
  (2R,3R)-2,3-dihydroxy-3-methylpentanoate = (S)-3-methyl-2-oxopentanoate + H2O [RHEA:27694]
Step 4 of 4: branched-chain-amino-acid transaminase (EC 2.6.1.42). Genes: PHACT_12920 (A0A1E8CGV1)
  L-isoleucine + 2-oxoglutarate = (S)-3-methyl-2-oxopentanoate + L-glutamate [RHEA:24801]
  L-valine + 2-oxoglutarate = 3-methyl-2-oxobutanoate + L-glutamate [RHEA:24813]
  L-leucine + 2-oxoglutarate = 4-methyl-2-oxopentanoate + L-glutamate [RHEA:18321]
